A KEGG organism pathway
Organism: Allostella humosa (Prokaryotes > Bacteria > Alphaproteobacteria > Allostella)
The steps and any description are KEGG's general ones. This genome's genes are matched to them by orthology.

Reaction sequence 1:
Step 1: D-Glucose 1-phosphate => dTDP-glucose. dTTP + D-Glucose 1-phosphate <=> Diphosphate + dTDP-glucose (R02328, EC 2.7.7.24). Catalysed by glucose-1-phosphate thymidylyltransferase: STHU_36960.
Step 2: dTDP-glucose => dTDP-4-oxo-6-deoxy-D-glucose. dTDP-glucose <=> dTDP-4-oxo-6-deoxy-D-glucose + H2O (R06513, EC 4.2.1.46). Catalysed by dTDP-glucose 4,6-dehydratase: STHU_36980.
Step 3: dTDP-4-oxo-6-deoxy-D-glucose <=> dTDP-4-dehydro-beta-L-rhamnose (R06514, EC 5.1.3.13). Catalysed by dTDP-4-dehydrorhamnose 3,5-epimerase: STHU_36990.
Step 4: dTDP-4-dehydro-beta-L-rhamnose => dTDP-L-rhamnose. dTDP-L-rhamnose + NADP+ <=> dTDP-4-dehydro-beta-L-rhamnose + NADPH + H+ (R02777, EC 1.1.1.133). Catalysed by dTDP-4-dehydrorhamnose reductase: STHU_01630, STHU_36970.

Further reactions:
  1D-myo-Inositol 3-phosphate => myo-Inositol. 1D-myo-Inositol 3-phosphate + H2O <=> myo-Inositol + Orthophosphate (R01187, EC 3.1.3.25). Catalysed by myo-inositol-1(or 4)-monophosphatase: STHU_38220, STHU_49960.
  D-Glucose => D-Glucose 6-phosphate. ATP + D-Glucose <=> ADP + D-Glucose 6-phosphate (R00299, EC 2.7.1.2). Catalysed by glucokinase: glk (STHU_27330); glucokinase: STHU_32360.

This pathway is Streptomycin biosynthesis - Allostella humosa.
KEGG pathway shum00521
Class: Metabolism > Biosynthesis of other secondary metabolites

Streptomycin is an aminocyclitol-aminoglycoside antibiotic produced by Streptomyces griseus. Streptomycin consists of aminocyclitol (streptidine), 6-deoxyhexose (streptose), and N-methyl-L-glucosamine moieties, which are formed by independent biosynthetic pathways. All of the moieties are derived from D-glucose. The streptidine moiety is synthesized via myo-inositol, which is then oxidized at C-1 and transaminated to give scyllo-inosamine. After phosphorylation, the compound is transamidinated by arginine. The same procedure is repeated at the C-3 position. The streptose moiety is made from D-glucose via a dTDP-glucose pathway. The exact biosynthetic route for the N-methyl-L-glucosamine moiety is unknown, though the biosynthetic gene cluster have been proposed.

Modules complete in this genome:
  dTDP-L-Rha biosynthesis, Glc-1P => dTDP-L-Rha (M00793)
